A KEGG organism pathway
Organism: Chitinophaga horti (Prokaryotes > Bacteria > Bacteroidota > Chitinophaga)
The steps and any description are KEGG's general ones. This genome's genes are matched to them by orthology.
Only part of this genome's gene assignments is listed here.

Reactions:
  2-Oxo-3-hydroxy-4-phosphobutanoate <=> O-Phospho-4-hydroxy-L-threonine. O-Phospho-4-hydroxy-L-threonine + 2-Oxoglutarate <=> 2-Oxo-3-hydroxy-4-phosphobutanoate + L-Glutamate (R05085, EC 2.6.1.52). Catalysed by phosphoserine aminotransferase: serC (MKQ68_19730).
  3-Amino-2-oxopropyl phosphate => Pyridoxine phosphate. 3-Amino-2-oxopropyl phosphate + 1-Deoxy-D-xylulose 5-phosphate <=> Pyridoxine phosphate + Orthophosphate + 2 H2O (R05838, EC 2.6.99.2). Catalysed by pyridoxine 5-phosphate synthase: MKQ68_15390.
  Pyridoxine phosphate => Pyridoxal phosphate. Pyridoxine phosphate + Oxygen <=> Hydrogen peroxide + Pyridoxal phosphate (R00278, EC 1.4.3.5). Catalysed by pyridoxamine 5'-phosphate oxidase: pdxH (MKQ68_23080).
  O-Phospho-4-hydroxy-L-threonine => 4-Hydroxy-L-threonine. O-Phospho-4-hydroxy-L-threonine + H2O <=> 4-Hydroxy-L-threonine + Orthophosphate (R05086, EC 4.2.3.1). Catalysed by threonine synthase: thrC (MKQ68_06460).
  Pyridoxine <=> Pyridoxal. Pyridoxine + Oxygen <=> Pyridoxal + Hydrogen peroxide (R01711, EC 1.4.3.5). Catalysed by pyridoxamine 5'-phosphate oxidase: pdxH.
  Pyridoxamine phosphate => Pyridoxal phosphate. Pyridoxamine phosphate + H2O + Oxygen <=> Pyridoxal phosphate + Ammonia + Hydrogen peroxide (R00277, EC 1.4.3.5). Catalysed by pyridoxamine 5'-phosphate oxidase: pdxH.
  Pyridoxamine <=> Pyridoxal. Pyridoxamine + H2O + Oxygen <=> Pyridoxal + Ammonia + Hydrogen peroxide (R01710, EC 1.4.3.5). Catalysed by pyridoxamine 5'-phosphate oxidase: pdxH.

The pathway described above: Vitamin B6 metabolism - Chitinophaga horti
KEGG pathway chor00750
Class: Metabolism > Metabolism of cofactors and vitamins
